Lipopolysaccharide biosynthesis in Bifidobacterium dentium Bd1
Subsystem of AGORA2 Bifidobacterium dentium Bd1, a genome-scale metabolic model of Bifidobacterium dentium Bd1, version 2.01. It holds 3 reactions and 6 genes.

- phosphate + Sucrose ⇌ D-Fructose + D-Glucose 1-phosphate in the cytosol. Glucosyltransferase IV, reversible (EC 2.4.1.-), encoded by WP_003837964.1 or BDP_RS00510 or BDP_RS01755. MetaNetX MNXR79288.
- CTP + 3-Deoxy-D-manno-2-octulosonate → CMP-3-deoxy-D-manno-octulosonate + Diphosphate in the cytosol. 3-deoxy-manno-octulosonate cytidylyltransferase (EC 2.7.7.38), encoded by BDP_RS05810. MetaNetX MNXR69298.
- dTDP-4-dehydro-6-deoxy-L-mannose(2-) + H+ + NADPH ⇌ dTDP-L-rhamnose + NADP+ in the cytosol. dTDP-4-dehydrorhamnose reductase, reversible (EC 1.1.1.133), encoded by (WP_033489397.1 or BDP_RS08935) or (WP_033489397.1 or BDP_RS08935). MetaNetX MNXR69950.

Genes: WP_003837964.1, BDP_RS00510, BDP_RS01755, BDP_RS05810, WP_033489397.1, BDP_RS08935